A KEGG organism pathway
Organism: Brucella vulpis (Prokaryotes > Bacteria > Alphaproteobacteria > Brucella)
Genes are placed on KEGG's reference pathway by orthology. The organism may not use every step.

Interactions and regulation (reference wiring, genes placed by orthology):
* ptsH activates BF3285c1_0785 [manXa] by phosphorylation.
* BF3285c1_0785 [manXa] is linked to D-Mannose 6-phosphate (relation type not given).
* D-Mannose is linked to BF3285c1_0785 [manXa] (relation type not given).
* Nitrogen is linked to ptsN (relation type not given).

Genes:
* ptsH (BF3285c1_0786): phosphocarrier protein HPr [K02784]
* BF3285c1_0785: PTS system, IIA component [K02793; EC 2.7.1.191]
* ptsP (BF3285c1_0999): phosphoenolpyruvate-protein phosphotransferase [K08484; EC 2.7.3.9]
* ptsN (BF3285c1_0520): PTS system, nitrogen regulatory IIA component [K02806; EC 2.7.1.-]

The pathway described above: Phosphotransferase system (PTS) - Brucella vulpis
KEGG pathway bvl02060
Class: Environmental Information Processing > Membrane transport

The phosphoenolpyruvate (PEP)-dependent phosphotransferase system (PTS) is a major mechanism used by bacteria for uptake of carbohydrates, particularly hexoses, hexitols, and disaccharides, where the source of energy is from PEP. The PTS consists of two general components, enzyme I (EI) and histidine phosphocarrier protein (HPr), and of membrane-bound sugar specific permeases (enzymes II). Each enzyme II (EII) complex consists of one or two hydrophobic integral membrane domains (domains C and D) and two hydrophilic domains (domains A and B). EII complexes may exist as distinct proteins or as a single multidomain protein. The PTS catalyzes the uptake of carbohydrates and their conversion into their respective phosphoesters during transport. There are four successive phosphoryl transfers in the PTS. Initial autophosphorylation of EI, using PEP as a substrate, is followed by transfer of the phosphoryl group from EI to HPr. EIIA catalyzes the self-phosphoryl transfer from HPr after which the phosphoryl group is transferred to histidine or cysteine residues of EIIB. The sugar is transported through the membrane-bound EIIC and is phosphorylated by the appropriate sugar-specific EIIB.
